A KEGG organism pathway
Organism: Methylocystis sp. MJC1 (Prokaryotes > Bacteria > Alphaproteobacteria > Methylocystis)
The steps and any description are KEGG's general ones. This genome's genes are matched to them by orthology.
Only part of this genome's gene assignments is listed here.

[Reaction sequence 1 (genes listed for only part of it)]
1. Pyruvate => (R)-2-Methylmalate. Reaction R07399.
2. (R)-2-Methylmalate <=> 2-Methylmaleate. (R)-2-Methylmalate <=> 2-Methylmaleate + H2O (R03896, EC 4.2.1.35). Catalysed by 3-isopropylmalate/(R)-2-methylmalate dehydratase large subunit: leuC (OGR47_10820); 3-isopropylmalate/(R)-2-methylmalate dehydratase small subunit: leuD (OGR47_00085).
3. 2-Methylmaleate <=> D-erythro-3-Methylmalate. 2-Methylmaleate + H2O <=> D-erythro-3-Methylmalate (R03898, EC 4.2.1.35). Catalysed by 3-isopropylmalate/(R)-2-methylmalate dehydratase large subunit: leuC; 3-isopropylmalate/(R)-2-methylmalate dehydratase small subunit: leuD.
4. D-erythro-3-Methylmalate <=> 2-Oxobutanoate. 2-Oxobutanoate + CO2 + NADH + H+ <=> D-erythro-3-Methylmalate + NAD+ (R00994, EC 1.1.1.85). Catalysed by 3-isopropylmalate dehydrogenase: leuB (OGR47_16160).

[Further reactions]
  Pyruvate => (S)-2-Acetolactate. (S)-2-Acetolactate + CO2 <=> 2 Pyruvate (R00226, EC 2.2.1.6). Catalysed by acetolactate synthase I/II/III large subunit: OGR47_06470, OGR47_18150; acetolactate synthase I/III small subunit: ilvN (OGR47_18145).
  Propanoyl-CoA + Glyoxylate <=> L-erythro-3-Methylmalyl-CoA (R00934, EC 4.1.3.24). Catalysed by malyl-CoA/(S)-citramalyl-CoA lyase: OGR47_00410, OGR47_02520.
  L-erythro-3-Methylmalyl-CoA <=> 2-Methylfumaryl-CoA. L-erythro-3-Methylmalyl-CoA <=> 2-Methylfumaryl-CoA + H2O (R05076, EC 4.2.1.148). Catalysed by 2-methylfumaryl-CoA hydratase: OGR47_10260.
  Itaconate <=> Itaconyl-CoA. ATP + Itaconate + CoA <=> ADP + Orthophosphate + Itaconyl-CoA (R02404, EC 6.2.1.5). Catalysed by succinyl-CoA synthetase alpha subunit: sucD (OGR47_16225); succinyl-CoA synthetase beta subunit: sucC (OGR47_14355).
  (3S)-Citramalyl-CoA <=> Pyruvate. (3S)-Citramalyl-CoA <=> Acetyl-CoA + Pyruvate (R00237, EC 4.1.3.25). Catalysed by malyl-CoA/(S)-citramalyl-CoA lyase: OGR47_00410, OGR47_02520.

The pathway described above: C5-Branched dibasic acid metabolism - Methylocystis sp. MJC1
KEGG pathway memc00660
Class: Metabolism > Carbohydrate metabolism
